Organism: Carica papaya
Source: PlantRegMap
Method: promoter motif matches that lie in conserved elements or pass the FunTFBS conservation filter

Targets with a functional binding site (FunTFBS) (12):
evm.TU.supercontig_52.90, evm.TU.supercontig_250.11, evm.TU.supercontig_136.24, evm.TU.supercontig_20.39, evm.TU.supercontig_128.37, evm.TU.supercontig_7.204, evm.TU.supercontig_67.47, evm.TU.supercontig_107.31, evm.TU.supercontig_64.164, evm.TU.supercontig_26.56, evm.TU.supercontig_8.204, evm.TU.supercontig_7.134

Targets with a motif in a conserved element (77):
evm.TU.supercontig_1.398 evm.TU.supercontig_1017.3 evm.TU.supercontig_1046.2 evm.TU.supercontig_11.4 evm.TU.supercontig_12.106 evm.TU.supercontig_12.121 evm.TU.supercontig_13.100 evm.TU.supercontig_13.101 evm.TU.supercontig_136.38 evm.TU.supercontig_136.39 evm.TU.supercontig_145.23 evm.TU.supercontig_147.18 evm.TU.supercontig_15.105 evm.TU.supercontig_15.123 evm.TU.supercontig_151.37 evm.TU.supercontig_152.54 evm.TU.supercontig_155.8 evm.TU.supercontig_169.4 evm.TU.supercontig_17.235 evm.TU.supercontig_176.1 evm.TU.supercontig_178.4 evm.TU.supercontig_184.22 evm.TU.supercontig_1892.1 evm.TU.supercontig_19.267 evm.TU.supercontig_20.64
evm.TU.supercontig_200.21 evm.TU.supercontig_21.108 evm.TU.supercontig_21.23 evm.TU.supercontig_212.1 evm.TU.supercontig_2150.3 evm.TU.supercontig_217.19 evm.TU.supercontig_23.109 evm.TU.supercontig_250.16 evm.TU.supercontig_26.143 evm.TU.supercontig_27.108 evm.TU.supercontig_29.113 evm.TU.supercontig_292.5 evm.TU.supercontig_303.5 evm.TU.supercontig_35.78 evm.TU.supercontig_36.124 evm.TU.supercontig_38.70 evm.TU.supercontig_4.164 evm.TU.supercontig_43.137 evm.TU.supercontig_44.61 evm.TU.supercontig_44.92 evm.TU.supercontig_45.27 evm.TU.supercontig_47.12 evm.TU.supercontig_47.47 evm.TU.supercontig_49.8 evm.TU.supercontig_5.146
evm.TU.supercontig_5.57 evm.TU.supercontig_50.35 evm.TU.supercontig_52.114 evm.TU.supercontig_532.5 evm.TU.supercontig_55.150 evm.TU.supercontig_572.2 evm.TU.supercontig_6.260 evm.TU.supercontig_6.304 evm.TU.supercontig_62.125 evm.TU.supercontig_64.127 evm.TU.supercontig_65.132 evm.TU.supercontig_65.133 evm.TU.supercontig_65.23 evm.TU.supercontig_65.97 evm.TU.supercontig_7.163 evm.TU.supercontig_7.19 evm.TU.supercontig_73.32 evm.TU.supercontig_75.119 evm.TU.supercontig_76.42 evm.TU.supercontig_78.85 evm.TU.supercontig_8.107 evm.TU.supercontig_83.94 evm.TU.supercontig_88.42 evm.TU.supercontig_89.61 evm.TU.supercontig_9.153
evm.TU.supercontig_9.198 gevm.TU.contig_30463.6

Regulon: evm.TU.supercontig_124.4 targets
